Thyroid hormone biosynthesis in Apaloderma vittatum

Class: Hormone biosynthesis. Proteins placed by automatic annotation (unreviewed entries).

Member: NAD(P)H oxidase (H2O2-forming) (EC 1.6.3.1). Genes: N311_00766 (A0A091NJP6)
  NADH + O2 + H(+) = H2O2 + NAD(+) [RHEA:11264]
  NADPH + O2 + H(+) = H2O2 + NADP(+) [RHEA:11260]
